Organism: Paremcibacter congregatus. Proteins placed by automatic annotation (unreviewed entries).

Sub-pathway: L-kynurenine from L-tryptophan
Step 1 of 2: tryptophan 2,3-dioxygenase (EC 1.13.11.11). Genes: kynA (CRD36_14675, A0A2G4YMU6)
  L-tryptophan + O2 = N-formyl-L-kynurenine [RHEA:24536]

Pathway: L-tryptophan degradation via kynurenine pathway (amino-acid degradation) in Paremcibacter congregatus.
